Clusters of the STRING functional association network
Organism: Bacillus atrophaeus
Each line gives the genes, then the name.

smc, engA, cmk, rluB, scpB, scpA -> Mixed, incl. Chromosome partition, and Sister chromatid cohesion
tatAy, tatC, AJF85261.1, tatAd, tatC-2 -> TAT protein transport complex
AJF84303.1, AJF84304.1, AJF84305.1, AJF84306.1, AJF84307.1, yhaM, AJF84418.1, AJF85377.1, AJF85378.1, AJF85379.1, AJF85380.1, AJF85410.1, AJF85611.1, AJF85613.1, AJF85614.1, AJF85615.1, AJF85827.1, AJF85831.1, AJF85832.1, AJF85946.1 -> Mostly uncharacterized, incl. acyl-CoA hydrolase activity, and carboxyl-O-methyltransferase activity
AJF84303.1, AJF84304.1, AJF84305.1, AJF84306.1, AJF84307.1, yhaM, AJF84418.1, AJF85410.1, AJF85611.1, AJF85613.1, AJF85614.1, AJF85615.1, AJF85946.1 -> Mostly uncharacterized, incl. acyl-CoA hydrolase activity, and 3-5-exoribonuclease activity
AJF84303.1, AJF84418.1, AJF85410.1, AJF85611.1, AJF85613.1, AJF85614.1, AJF85615.1, AJF85946.1 -> Mixed, incl. acyl-CoA hydrolase activity, and D-amino acid catabolic process
AJF84304.1, AJF84305.1, AJF84306.1, AJF84307.1, yhaM -> Mixed, incl. 3-5-exoribonuclease activity, and Exodeoxyribonuclease activity
AJF85377.1, AJF85378.1, AJF85379.1, AJF85380.1, AJF85827.1, AJF85831.1, AJF85832.1 -> Mixed, incl. carboxyl-O-methyltransferase activity, and rRNA (adenine-N6,N6-)-dimethyltransferase activity
sspC, AJF84290.1, AJF84293.1, AJF84294.1, AJF84295.1 -> Mixed, incl. Control of competence regulator ComK, YlbF/YmcA, and Small, acid-soluble spore proteins, alpha/beta type
AJF87676.1, hemAT, MotB, AJF84663.1, mcpC, AJF84695.1, flgB, flgC, fliE, fliF, fliG, fliH, fliI, fliJ, AJF84908.1, AJF84909.1, flgD, flgG, AJF84912.1, fliL, fliM, fliN, AJF84916.1, AJF84917.1, fliP, fliQ, fliR, flhB, flhA, flhF, AJF84924.1, cheB, AJF84926.1, AJF84927.1, cheC, cheD, sigD, cheY, AJF85444.1, AJF86075.1, AJF86076.1, mcpA, mcpA-2, mcpA-3, mcpB, AJF86442.1, fliS, fliD, hag, flgL, flgK, flgM, AJF86683.1, AJF87809.1, AJF87463.1 -> Flagellar assembly, and Taxis
MotB, AJF84663.1, flgB, flgC, fliE, fliF, fliG, fliH, fliI, fliJ, AJF84908.1, AJF84909.1, flgD, flgG, AJF84912.1, fliL, fliM, fliN, AJF84917.1, fliP, fliQ, fliR, flhB, flhA, flhF, AJF84924.1, sigD, AJF86075.1, AJF86076.1, fliS, fliD, hag, flgL, flgK, flgM, AJF86683.1, AJF87809.1 -> Flagellar assembly
MotB, AJF84663.1, flgB, flgC, fliE, fliF, fliG, fliH, fliI, fliJ, AJF84908.1, AJF84909.1, flgD, flgG, fliL, fliM, fliN, AJF84917.1, fliP, fliQ, fliR, flhB, flhA, AJF86075.1, AJF86076.1, fliS, fliD, hag, flgL, flgK, AJF86683.1, AJF87809.1 -> Flagellar assembly
MotB, AJF84663.1, flgB, flgC, fliE, fliF, fliG, flgD, flgG, fliM, fliN, fliP, fliQ, fliR, flhB, flhA, AJF86075.1, AJF86076.1, fliS, fliD, hag, flgL, flgK, AJF86683.1, AJF87809.1 -> Flagellar assembly
flgB, flgC, fliE, fliF, fliG, flgD, flgG, fliM, fliN, fliP, fliQ, fliR, flhB, flhA, fliS, fliD, flgL, flgK -> Cell projection assembly
flgB, flgC, fliE, fliF, fliG, flgD, flgG, fliM, fliP, fliQ, fliR, flhB, flhA -> Cell projection assembly
flgB, flgC, fliE, fliF, fliG, fliM -> Cytoskeletal motor activity, and Bacterial-type flagellum basal body, rod
fliP, fliQ, fliR, flhB, flhA -> Bacterial flagellum protein export, and Bacterial flagellum
fliN, fliS, fliD, flgL, flgK -> Bacterial-type flagellum hook, and Flagellar motor switch protein FliM
fliH, fliI, fliJ, AJF84908.1, AJF84909.1 -> Cytoskeletal motor activity, and Protein secretion by the type III secretion system
AJF87676.1, mcpC, AJF84695.1, AJF84916.1, cheB, AJF84926.1, AJF84927.1, cheC, cheD, cheY, AJF85444.1, mcpA, mcpA-2, mcpA-3, mcpB, AJF87463.1 -> Bacterial chemotaxis
AJF87676.1, AJF84695.1, cheB, AJF84926.1, AJF84927.1, cheC, cheD, AJF85444.1, mcpA, mcpA-2, mcpB -> Bacterial chemotaxis
AJF87676.1, AJF84695.1, cheB, AJF84926.1, AJF84927.1, mcpA -> Two component signalling adaptor domain, and CheB methylesterase
gatC, gatA, gatB, asnC, AJF85985.1 -> glutaminyl-tRNA synthase (glutamine-hydrolyzing) activity
csrA, fliW, AJF86588.1, AJF86591.1, AJF86593.1 -> mRNA 5-UTR binding, and Cell projection organization
AJF87668.1, rsbRB, ykoW, AJF84637.1, AJF84671.1, rsbRD, spxA-2, pfyP, ndoAI, ndoA, rsbRA, rsbS, rsbT, rsbU, rsbV, rsbW, sigB, AJF87591.1 -> Mixed, incl. STAS domain, and Sigma factor PP2C-like phosphatases
rsbRB, ykoW, AJF84637.1, AJF84671.1, pfyP, rsbRA, rsbS, rsbT, rsbU, rsbV, rsbW, sigB, AJF87591.1 -> Mixed, incl. STAS domain, and Sigma factor PP2C-like phosphatases
rsbRA, rsbS, rsbT, rsbU, rsbV, rsbW, sigB, AJF87591.1 -> Mixed, incl. Sigma factor PP2C-like phosphatases, and Protein serine kinase activity
AJF85701.1, comGG, AJF85703.1, AJF85704.1, AJF85705.1, comGC, AJF85707.1, AJF85708.1, AJF85787.1, comEA, AJF85913.1, AJF86594.1, AJF86595.1, AJF86596.1, AJF86992.1, AJF87461.1, AJF87462.1 -> DNA-mediated transformation
AJF85701.1, comGG, AJF85703.1, AJF85704.1, AJF85705.1, comGC, AJF85707.1, AJF85708.1, AJF85787.1, comEA, AJF85913.1 -> Cell surface, and DNA-mediated transformation
AJF85704.1, AJF85705.1, comGC, AJF85707.1, AJF85708.1 -> Cell surface, and Secretion
AJF86594.1, AJF86595.1, AJF86596.1, AJF87461.1, AJF87462.1 -> Mixed, incl. Deoxyribonuclease NucA/NucB, and Guanine phosphoribosyltransferase activity
groS, groEL, clpE, AJF84961.1, AJF85083.1, AJF85099.1, ppiB, gluP, AJF85722.1, dnaJ, dnaK, grpE, hrcA, engB, lon, clpX, clpP, htpG, ftsH, rtpA, AJF87578.1 -> Mixed, incl. Protein folding, and ATP-dependent peptidase activity
yflT, AJF84106.1, agcS, yfkM, yfkJ, AJF84121.1, yihY, AJF84161.1, AJF84172.1, AJF84288.1, AJF84337.1, AJF84451.1, AJF84590.1, AJF85256.1, AJF85636.1, corA-2, AJF87753.1, AJF85866.1, AJF85939.1, AJF86079.1, AJF86080.1, AJF86081.1, dps1, AJF86154.1, AJF86218.1, AJF86219.1, AJF86221.1, AJF86222.1, AJF86223.1, AJF86283.1, AJF86628.1, AJF86709.1, csbD, AJF86762.1, AJF86763.1, AJF86843.1, gspA, AJF86871.1, AJF87009.1, dck, dgk, AJF87146.1, AJF87147.1, tadA, AJF87321.1, AJF87483.1, ydaG, AJF87554.1, AJF87555.1, gsiB -> Mostly uncharacterized, incl. NmrA-like family, and 1-butanol metabolic process
yflT, yfkM, yfkJ, AJF84121.1, yihY, AJF84590.1, AJF85256.1, AJF85636.1, corA-2, AJF87753.1, AJF85866.1, AJF85939.1, AJF86079.1, AJF86080.1, AJF86081.1, AJF86628.1, AJF86843.1, gspA, AJF86871.1, AJF87009.1, AJF87321.1, AJF87554.1, gsiB -> Mostly uncharacterized, incl. Transglycosylase associated protein, and Heat induced stress protein YflT domain
yfkJ, AJF84121.1, yihY, AJF84590.1, AJF85256.1, AJF85636.1, corA-2, AJF87753.1, AJF85866.1, AJF86079.1, AJF86080.1, AJF86081.1, AJF86628.1, AJF87009.1, AJF87321.1 -> Mostly uncharacterized, incl. CBS domain, and YtxH-like protein
yfkJ, AJF84121.1, yihY, AJF84590.1, AJF85636.1, corA-2, AJF87753.1, AJF86628.1, AJF87009.1, AJF87321.1 -> Mixed, incl. CBS domain, and CorA-like Mg2+ transporter protein
yfkJ, AJF84121.1, yihY, AJF86628.1, AJF87009.1 -> Suppression of apoptosis, and Symporter activity
groS, groEL, clpE, AJF84961.1, AJF85099.1, ppiB, dnaJ, dnaK, grpE, hrcA, engB, lon, clpX, clpP, htpG, rtpA -> Protein folding, and Clp protease
AJF85256.1, AJF85866.1, AJF86079.1, AJF86080.1, AJF86081.1 -> Mixed, incl. YtxH-like protein, and Enzyme binding
yflT, yfkM, AJF85939.1, AJF86843.1, AJF87554.1, gsiB -> Transglycosylase associated protein, and Heat induced stress protein YflT domain
groS, groEL, clpE, AJF84961.1, ppiB, dnaJ, dnaK, grpE, hrcA, htpG, rtpA -> Protein folding, and Clp protease
